Methylglyoxal degradation in Arenimonas oryziterrae DSM 21050 = YC6267

Class: Secondary metabolite metabolism. Proteins placed by automatic annotation (unreviewed entries).

Sub-pathway: (R)-lactate from methylglyoxal
Step 2 of 2: hydroxyacylglutathione hydrolase (EC 3.1.2.6). Genes: gloB (N789_05125, A0A091APG3)
  an S-(2-hydroxyacyl)glutathione + H2O = a 2-hydroxy carboxylate + glutathione + H(+) [RHEA:21864]
